A KEGG organism pathway
Organism: Candidatus Izimoplasma sp. HR1 (Prokaryotes > Bacteria > Mycoplasmatota > Izemoplasma)
Derived from the reference map by orthology, which does not show that the pathway is active here.

Reactions
* Adenylyl-[sulfur-carrier protein] => Thiocarboxy-[sulfur-carrier protein]. [Enzyme]-S-sulfanylcysteine + Adenylyl-[sulfur-carrier protein] + Reduced acceptor <=> AMP + Thiocarboxy-[sulfur-carrier protein] + [Enzyme]-cysteine + Acceptor (R07461, EC 2.8.1.4). Catalysed by tRNA uracil 4-sulfurtransferase: thiI (KQ51_00836).
* L-Tyrosine => Iminoglycine. L-Tyrosine + S-Adenosyl-L-methionine + Reduced acceptor <=> Iminoglycine + 4-Cresol + 5'-Deoxyadenosine + L-Methionine + Acceptor (R10246, EC 4.1.99.19). Catalysed by 2-iminoacetate synthase: hydG (KQ51_00113).
* Thiamin monophosphate => Thiamine. Thiamin monophosphate + H2O <=> Thiamine + Orthophosphate (R02135, EC 3.1.3.100). Catalysed by ribosome biogenesis GTPase / thiamine phosphate phosphatase: rsgA (KQ51_01699).
* Thiamine => Thiamin diphosphate. ATP + Thiamine <=> AMP + Thiamin diphosphate (R00619, EC 2.7.6.2). Catalysed by thiamine pyrophosphokinase: thiN (KQ51_01697).
* Thiamin diphosphate => Thiamin monophosphate. Thiamin diphosphate + H2O <=> Thiamin monophosphate + Orthophosphate (R00615, EC 3.6.1.-). Catalysed by ribosome biogenesis GTPase / thiamine phosphate phosphatase: rsgA.
* Thiamin diphosphate => Thiamin triphosphate. Thiamin diphosphate + ADP <=> Thiamin triphosphate + AMP (R11319, EC 2.7.4.3). Catalysed by adenylate kinase: adk (KQ51_00209).
* D-Glyceraldehyde 3-phosphate + Pyruvate => 1-Deoxy-D-xylulose 5-phosphate. Pyruvate + D-Glyceraldehyde 3-phosphate <=> 1-Deoxy-D-xylulose 5-phosphate + CO2 (R05636, EC 2.2.1.7). Catalysed by 1-deoxy-D-xylulose-5-phosphate synthase: dxs_2 (KQ51_01455).
* [Enzyme]-cysteine + L-Cysteine => [Enzyme]-S-sulfanylcysteine. [Enzyme]-cysteine + L-Cysteine <=> [Enzyme]-S-sulfanylcysteine + L-Alanine (R07460, EC 2.8.1.7). Catalysed by cysteine desulfurase: nifS (KQ51_01792).

The pathway described above: Thiamine metabolism - Candidatus Izimoplasma sp. HR1
KEGG pathway mbj00730
Class: Metabolism > Metabolism of cofactors and vitamins
